Pathway: Biotin metabolism - Shewanella sedimentimangrovi
KEGG pathway ssem00780
Organism: Shewanella sedimentimangrovi (Prokaryotes > Bacteria > other Gammaproteobacteria > Shewanella)
Derived from the reference map by orthology, which does not show that the pathway is active here.
Only part of this genome's gene assignments is listed here.
Class: Metabolism > Metabolism of cofactors and vitamins

Biotin (vitamin H or vitamin B7) is the essential cofactor of biotin-dependent carboxylases, such as pyruvate carboxylase and acetyl-CoA carboxylase. Mammals cannot synthesize biotin, while in bacteria, fungi, and plants it is synthesized from pimelate thioester through different pathways. In E. coli and many organisms, pimelate thioester is derived from malonyl-ACP. The pathway starts with the methylation to malonyl-ACP methyl ester, followed by the fatty acid chain elongation cycle to form pimeloyl-ACP methyl ester, which is then demethylated to form pimeloyl-ACP. Pimeloyl-ACP is converted to biotin through the final four steps in the biotin bicyclic ring assembly, which are conserved among biotin-producing organisms. In B. subtilis, biotin is derived from pimeloyl-ACP formed by oxidative cleavage of long-chain acyl-ACPs. Some bacteria synthesize biotin from pimeloyl-CoA derived from pimelate. Biotin is covalently attached to biotin-dependent carboxylase by biotin protein ligase, also known as holocarboxylase synthase in mammals, to form an active holocarboxylase. After degradation of the biotinylated carboxylase into biocytin, it is further degraded by biotinidase to release free biotin, which is recycled in holocarboxylase synthesis. Biotin is catabolized by beta-oxidation of the valeric acid side chain or oxidation of sulfur in the heterocyclic ring.

## Biotin biosynthesis, pimeloyl-ACP/CoA => biotin (module M00123, complete in this genome)
1. Pimeloyl-[acyl-carrier protein] => 8-Amino-7-oxononanoate. Pimeloyl-[acyl-carrier protein] + L-Alanine <=> 8-Amino-7-oxononanoate + Acyl-carrier protein + CO2 (R10124, EC 2.3.1.47). Catalysed by 8-amino-7-oxononanoate synthase: JYB85_07235.
2. New starting compound: Pimeloyl-CoA => 8-Amino-7-oxononanoate. Pimeloyl-CoA + L-Alanine <=> 8-Amino-7-oxononanoate + CoA + CO2 (R03210, EC 2.3.1.47). Catalysed by 8-amino-7-oxononanoate synthase: JYB85_07235.
3. 8-Amino-7-oxononanoate => 7,8-Diaminononanoate. S-Adenosyl-L-methionine + 8-Amino-7-oxononanoate <=> S-Adenosyl-4-methylthio-2-oxobutanoate + 7,8-Diaminononanoate (R03231, EC 2.6.1.62). Catalysed by adenosylmethionine---8-amino-7-oxononanoate aminotransferase: bioA (JYB85_07225).
4. 7,8-Diaminononanoate => Dethiobiotin. ATP + 7,8-Diaminononanoate + CO2 <=> ADP + Orthophosphate + Dethiobiotin (R03182, EC 6.3.3.3). Catalysed by dethiobiotin synthetase: bioD (JYB85_07245).
5. Dethiobiotin => Biotin. Dethiobiotin + Sulfur donor + 2 S-Adenosyl-L-methionine + 2 e- + 2 H+ <=> Biotin + 2 L-Methionine + 2 5'-Deoxyadenosine (R01078, EC 2.8.1.6). Catalysed by biotin synthase: bioB (JYB85_07230).

## Pimeloyl-ACP biosynthesis, BioC-BioH pathway, malonyl-ACP => pimeloyl-ACP (module M00572, partly present)
1. Malonyl-[acyl-carrier protein] => Malonyl-[acp] methyl ester. Reaction R09543.
2. Malonyl-[acp] methyl ester => 3-Ketoglutaryl-[acp] methyl ester. Reaction R10115.
3. 3-Ketoglutaryl-[acp] methyl ester => 3-Hydroxyglutaryl-[acp] methyl ester. 3-Ketoglutaryl-[acp] methyl ester + NADPH + H+ <=> 3-Hydroxyglutaryl-[acp] methyl ester + NADP+ (R10116, EC 1.1.1.100). Catalysed by 3-oxoacyl-[acyl-carrier protein] reductase: JYB85_05975.
4. 3-Hydroxyglutaryl-[acp] methyl ester => Enoylglutaryl-[acp] methyl ester. 3-Hydroxyglutaryl-[acp] methyl ester <=> Enoylglutaryl-[acp] methyl ester + H2O (R10117, EC 4.2.1.59). Catalysed by 3-hydroxyacyl-[acyl-carrier-protein] dehydratase: fabZ (JYB85_05655).
5. Enoylglutaryl-[acp] methyl ester => Glutaryl-[acp] methyl ester. Reaction R10118.
6. Glutaryl-[acp] methyl ester => 3-Ketopimeloyl-[acp] methyl ester. Reaction R10119.
7. 3-Ketopimeloyl-[acp] methyl ester => 3-Hydroxypimeloyl-[acp] methyl ester. 3-Ketopimeloyl-[acp] methyl ester + NADPH + H+ <=> 3-Hydroxypimeloyl-[acp] methyl ester + NADP+ (R10120, EC 1.1.1.100). Catalysed by 3-oxoacyl-[acyl-carrier protein] reductase: JYB85_05975.
8. 3-Hydroxypimeloyl-[acp] methyl ester => Enoylpimeloyl-[acp] methyl ester. 3-Hydroxypimeloyl-[acp] methyl ester <=> Enoylpimeloyl-[acp] methyl ester + H2O (R10121, EC 4.2.1.59). Catalysed by 3-hydroxyacyl-[acyl-carrier-protein] dehydratase: fabZ.
9. Enoylpimeloyl-[acp] methyl ester => Pimeloyl-[acyl-carrier protein] methyl ester. Reaction R10122.
10. Pimeloyl-[acyl-carrier protein] methyl ester => Pimeloyl-[acyl-carrier protein]. Pimeloyl-[acyl-carrier protein] methyl ester + H2O <=> Pimeloyl-[acyl-carrier protein] + Methanol (R09725, EC 3.1.1.85). Catalysed by pimeloyl-[acyl-carrier protein] methyl ester esterase: bioH (JYB85_18250).

## Further reactions
- 8-Amino-7-(carboxyamino)nonanoate => Dethiobiotin. 8-Amino-7-(carboxyamino)nonanoate + ATP <=> Dethiobiotin + ADP + Orthophosphate (R12934, EC 6.3.3.3). Catalysed by dethiobiotin synthetase: bioD.
- Biotin => Biotinyl-5'-AMP. ATP + Biotin <=> Diphosphate + Biotinyl-5'-AMP (R01074, EC 6.3.4.15). Catalysed by BirA family transcriptional regulator, biotin operon repressor / biotin---[acetyl-CoA-carboxylase] ligase: birA (JYB85_00975).
- Biotinyl-5'-AMP => Holo-[carboxylase]. Biotinyl-5'-AMP + Apo-[carboxylase] <=> AMP + Holo-[carboxylase] (R05145, EC 6.3.4.15). Catalysed by BirA family transcriptional regulator, biotin operon repressor / biotin---[acetyl-CoA-carboxylase] ligase: birA.

## Modules complete in this genome
- Biotin biosynthesis, pimeloyl-ACP/CoA => biotin (M00123)
